SRR22360832_bin.23 (ParkinsonLab/Chicken_microbiome): octane oxidation
Organism: Candidatus Scatosoma pullistercoris
25 reactions and 1 gene.

reaction | equation | compartment | EC | gene rule | PMID
2,5-dioxopentanoate:NADP+ 5-oxidoreductase | H2O + NADP + 2,5-Dioxopentanoate ⇌ 2 H+ + 2-Oxoglutarate + NADPH | cytosol | 1.2.1.3, 1.1.1.70 | k141_92372_5643_4342 | -
Acetaldehyde:NAD+ oxidoreductase | H2O + NAD + Acetaldehyde → 2 H+ + Acetate + NADH | cytosol | 1.2.1.3, 1.1.1.70 | k141_92372_5643_4342 | -
3-aminopropanal:NAD+ oxidoreductase | 2 H+ + NADH + beta-Alanine ⇌ H2O + NAD + 3-Aminopropanal | cytosol | 1.2.1.3, 1.1.1.70 | k141_92372_5643_4342 | -
D-Glyceraldehyde:NAD+ oxidoreductase | H2O + NAD + D-Glyceraldehyde → 2 H+ + NADH + Glycerate | cytosol | 1.2.1.3, 1.1.1.70 | k141_92372_5643_4342 | -
4-Aminobutyraldehyde:NAD+ oxidoreductase | H2O + NADP + 4-Aminobutanal → 2 H+ + NADPH + GABA | cytosol | 1.2.1.3, 1.1.1.70 | k141_92372_5643_4342 | -
4-aminobutanal:NAD+ 1-oxidoreductase | H2O + NAD + 4-Aminobutanal → 2 H+ + NADH + GABA | cytosol | 1.2.1.3, 1.1.1.70 | k141_92372_5643_4342 | -
Indole-3-acetaldehyde:NAD+ oxidoreductase | H2O + NAD + Indoleacetaldehyde ⇌ 2 H+ + NADH + Indoleacetate | cytosol | 1.2.1.3, 1.1.1.70 | k141_92372_5643_4342 | -
2-Propyn-1-al:NAD+ oxidoreductase | H2O + NAD + 2-Propyn-1-al ⇌ 2 H+ + NADH + Propynoate | cytosol | 1.2.1.3, 1.1.1.70 | k141_92372_5643_4342 | -
D-Glucuronolactone:NAD+ oxidoreductase | 2 H2O + NAD + Glucurone → 3 H+ + NADH + D-Glucarate | cytosol | 1.2.1.3, 1.1.1.70 | k141_92372_5643_4342 | -
4-Trimethylammoniobutanal:NAD+ 1-oxidoreductase | H2O + NAD + 4-Trimethylammoniobutanal ⇌ 2 H+ + NADH + gamma-butyrobetaine | cytosol | 1.2.1.3, 1.1.1.70 | k141_92372_5643_4342 | -
3,4-Dihydroxyphenylacetaldehyde:NAD+ oxidoreductase | H2O + NAD + Protocatechuatealdehyde ⇌ 2 H+ + NADH + Homoprotocatechuate | cytosol | 1.2.1.3, 1.1.1.70 | k141_92372_5643_4342 | -
(S)-Methylmalonate semialdehyde:NAD+ oxidoreductase | H2O + NAD + 3-Oxo-2-methylpropanoate ⇌ 2 H+ + NADH + Methylmalonate | cytosol | 1.2.1.3, 1.1.1.70 | k141_92372_5643_4342 | -
Imidazole acetaldehyde:NAD+ oxidoreductase | H2O + NAD + Imidazole acetaldehyde ⇌ 2 H+ + NADH + 4-Imidazoleacetate | cytosol | 1.2.1.3, 1.1.1.70 | k141_92372_5643_4342 | -
3alpha,7alpha-Dihydroxy-5beta-cholestan-26-al:NAD+ oxidoreductase | H2O + NAD + 3alpha,7alpha-Dihydroxy-5beta-cholestan-26-al ⇌ 2 H+ + NADH + 3alpha,7alpha-Dihydroxy-5beta-cholestanate | cytosol | 1.2.1.3, 1.1.1.70 | k141_92372_5643_4342 | -
3,4-Dihydroxymandelaldehyde:NAD+ oxidoreductase | H2O + NAD + 3,4-Dihydroxymandelaldehyde ⇌ 2 H+ + NADH + Dihydroxymandelic acid | cytosol | 1.2.1.3, 1.1.1.70 | k141_92372_5643_4342 | -
3-Methoxy-4-hydroxyphenylglycolaldehyde:NAD+ oxidoreductase | H2O + NAD + 3-Methoxy-4-hydroxyphenylglycolaldehyde ⇌ 2 H+ + NADH + Vanillylmandelic acid | cytosol | 1.2.1.3, 1.1.1.70 | k141_92372_5643_4342 | -
5-Hydroxyindoleacetaldehyde:NAD+ oxidoreductase | H2O + NAD + 5-Hydroxyindoleacetaldehyde ⇌ 2 H+ + NADH + 5-Hydroxyindoleacetate | cytosol | 1.2.1.3, 1.1.1.70 | k141_92372_5643_4342 | -
N4-Acetylaminobutanal:NAD+ oxidoreductase | H2O + NAD + N4-Acetylaminobutanal ⇌ 2 H+ + NADH + 4-Acetamidobutanoate | cytosol | 1.2.1.3, 1.1.1.70 | k141_92372_5643_4342 | -
Chloroacetaldehyde:NAD+ oxidoreductase | H2O + NAD + 2-Chloroethanal ⇌ 2 H+ + NADH + Chloroacetic acid | cytosol | 1.2.1.3, 1.1.1.70 | k141_92372_5643_4342 | -
Aldehyde:NAD+ oxidoreductase | H2O + NAD + Perillaldehyde ⇌ 2 H+ + NADH + Perillic acid | cytosol | 1.2.1.3, 1.1.1.70 | k141_92372_5643_4342 | -
1-octanal dehydrogenase (NAD+) | H2O + NAD + octanal ⇌ 2 H+ + NADH + octanoate | cytosol | 1.2.1.3, 1.1.1.70 | k141_92372_5643_4342 | -
fatty aldehyde dehydrogenase | H2O + NAD + 1-Octanal ⇌ 2 H+ + NADH + octanoate | cytosol | 1.2.1.3, 1.1.1.70 | k141_92372_5643_4342 | -
aldehyde dehydrogenase, putative / antiquitin, putative | H2O + NADP + Acetaldehyde → 2 H+ + Acetate + NADPH | cytosol | 1.2.1.3, 1.1.1.70 | k141_92372_5643_4342 | -
3-Butyn-1-al:NAD+ oxidoreductase | H2O + NAD + 3-Butyn-1-al ⇌ 2 H+ + NADH + 3-Butynoate | cytosol | 1.2.1.3, 1.1.1.70 | k141_92372_5643_4342 | -
ALDEHYDE DEHYDROGENASE | H2O + NAD + 2-Oxopropanal → 2 H+ + NADH + Pyruvate | cytosol | 1.2.1.3, 1.1.1.70 | k141_92372_5643_4342 | -